Malonyl-CoA biosynthesis in Leptolyngbya boryana NIES-2135

Class: Lipid metabolism. Proteins placed by automatic annotation (unreviewed entries).

Sub-pathway: malonyl-CoA from acetyl-CoA
Step 1 of 1: biotin carboxylase (EC 6.3.4.14). Genes: NIES2135_51230 (A0A1Z4JNH7)
  N(6)-biotinyl-L-lysyl-[protein] + hydrogencarbonate + ATP = N(6)-carboxybiotinyl-L-lysyl-[protein] + ADP + phosphate + H(+) [RHEA:13501]
Step 1 of 1: acetyl-CoA carboxytransferase (EC 2.1.3.15). Genes: accA (NIES2135_51850, A0A1Z4JNJ2), accD (NIES2135_59640, A0A1Z4JR16)
  N(6)-carboxybiotinyl-L-lysyl-[protein] + acetyl-CoA = N(6)-biotinyl-L-lysyl-[protein] + malonyl-CoA [RHEA:54728]
